D-gluconate degradation in Mycena sanguinolenta

Class: Carbohydrate acid metabolism. Proteins placed by automatic annotation (unreviewed entries).

Member: gluconokinase (EC 2.7.1.12). Genes: MSAN_00058000 (A0A8H6ZCB1)
  D-gluconate + ATP = 6-phospho-D-gluconate + ADP + H(+) [RHEA:19433]
